Gut microbiome atlas model msp_0192: Fatty acid elongation
Organism: unclassified Oscillospiraceae (metagenomic species pangenome msp_0192)
8 reactions.
The model file names no subsystems; reactions are grouped by the subsystem or pathway that their identifiers have in BiGG, VMH, KEGG or MetaCyc, so a group may be only a fragment of its pathway.

- CoA + 3-Oxohexanoyl-CoA → Acetyl-CoA + Butyryl-CoA in the cytosol. Acetyl-CoA:acetyl-CoA C-acetyltransferase (EC 2.3.1.9, 2.3.1.16), no gene assigned.
- (S)-3-Hydroxydodecanoyl-CoA ⇌ H2O + (2E)-Dodecenoyl-CoA in the cytosol. (S)-3-Hydroxydodecanoyl-CoA hydro-lyase (EC 4.2.1.17, 4.2.1.74), no gene assigned.
- (S)-3-Hydroxyhexadecanoyl-CoA ⇌ H2O + (2E)-Hexadecenoyl-CoA in the cytosol. (S)-3-Hydroxyhexadecanoyl-CoA hydro-lyase (EC 4.2.1.17, 4.2.1.74), no gene assigned.
- (S)-3-Hydroxytetradecanoyl-CoA ⇌ H2O + (2E)-Tetradecenoyl-CoA in the cytosol. (S)-3-Hydroxytetradecanoyl-CoA hydro-lyase (EC 4.2.1.17, 4.2.1.74), no gene assigned.
- (S)-Hydroxydecanoyl-CoA ⇌ H2O + (2E)-Decenoyl-CoA in the cytosol. (S)-Hydroxydecanoyl-CoA hydro-lyase (EC 4.2.1.17, 4.2.1.74), no gene assigned.
- (S)-Hydroxyoctanoyl-CoA ⇌ H2O + (2E)-Octenoyl-CoA in the cytosol. (S)-Hydroxyoctanoyl-CoA hydro-lyase (EC 4.2.1.17, 4.2.1.74), no gene assigned.
- (S)-Hydroxyhexanoyl-CoA ⇌ H2O + (2E)-Hexenoyl-CoA in the cytosol. (S)-Hydroxyhexanoyl-CoA hydro-lyase (EC 4.2.1.17, 4.2.1.74), no gene assigned.
- (S)-3-Hydroxyacyl-CoA ⇌ H2O + trans-2-Enoyl-CoA in the cytosol. (3S)-3-Hydroxyacyl-CoA hydro-lyase (EC 4.2.1.17, 4.2.1.74), no gene assigned.